Pathway: Fatty acid biosynthesis - Microbacterium plantarum
KEGG pathway mpln00061
Organism: Microbacterium plantarum (Prokaryotes > Bacteria > Actinomycetota > Microbacterium)
Derived from the reference map by orthology, which does not show that the pathway is active here.
Only part of this genome's gene assignments is listed here.
Class: Metabolism > Lipid metabolism

Reactions
Acetyl-[acyl-carrier protein] + Malonyl-[acyl-carrier protein] => Acetoacetyl-[acp]. Acetyl-[acyl-carrier protein] + Malonyl-[acyl-carrier protein] <=> Acetoacetyl-[acp] + CO2 + Acyl-carrier protein (R04355, EC 2.3.1.179). Catalysed by 3-oxoacyl-[acyl-carrier-protein] synthase II: VC184_05910.
Butyryl-[acp] + Malonyl-[acyl-carrier protein] => 3-Oxohexanoyl-[acp]. Butyryl-[acp] + Malonyl-[acyl-carrier protein] <=> 3-Oxohexanoyl-[acp] + CO2 + Acyl-carrier protein (R04952, EC 2.3.1.179). Catalysed by 3-oxoacyl-[acyl-carrier-protein] synthase II: VC184_05910.
Hexanoyl-[acp] + Malonyl-[acyl-carrier protein] => 3-Oxooctanoyl-[acp]. Hexanoyl-[acp] + Malonyl-[acyl-carrier protein] <=> 3-Oxooctanoyl-[acp] + CO2 + Acyl-carrier protein (R04957, EC 2.3.1.179). Catalysed by 3-oxoacyl-[acyl-carrier-protein] synthase II: VC184_05910.
Octanoyl-[acp] + Malonyl-[acyl-carrier protein] => 3-Oxodecanoyl-[acp]. Octanoyl-[acp] + Malonyl-[acyl-carrier protein] <=> 3-Oxodecanoyl-[acp] + CO2 + Acyl-carrier protein (R04960, EC 2.3.1.179). Catalysed by 3-oxoacyl-[acyl-carrier-protein] synthase II: VC184_05910.
Decanoyl-[acp] + Malonyl-[acyl-carrier protein] => 3-Oxododecanoyl-[acp]. Decanoyl-[acp] + Malonyl-[acyl-carrier protein] <=> 3-Oxododecanoyl-[acp] + CO2 + Acyl-carrier protein (R04963, EC 2.3.1.179). Catalysed by 3-oxoacyl-[acyl-carrier-protein] synthase II: VC184_05910.
Dodecanoyl-[acyl-carrier protein] + Malonyl-[acyl-carrier protein] => 3-Oxotetradecanoyl-[acp]. Dodecanoyl-[acyl-carrier protein] + Malonyl-[acyl-carrier protein] <=> 3-Oxotetradecanoyl-[acp] + CO2 + Acyl-carrier protein (R04726, EC 2.3.1.179). Catalysed by 3-oxoacyl-[acyl-carrier-protein] synthase II: VC184_05910.
Tetradecanoyl-[acp] + Malonyl-[acyl-carrier protein] => 3-Oxohexadecanoyl-[acp]. Tetradecanoyl-[acp] + Malonyl-[acyl-carrier protein] <=> 3-Oxohexadecanoyl-[acp] + CO2 + Acyl-carrier protein (R04968, EC 2.3.1.179). Catalysed by 3-oxoacyl-[acyl-carrier-protein] synthase II: VC184_05910.
Acetyl-CoA <=> Malonyl-CoA. ATP + Acetyl-CoA + HCO3- <=> ADP + Orthophosphate + Malonyl-CoA (R00742, EC 6.4.1.2). Catalysed by acetyl-CoA/propionyl-CoA/long-chain acyl-CoA carboxylase, biotin carboxylase, biotin carboxyl carrier protein: VC184_12260.
Malonyl-CoA => Malonyl-[acyl-carrier protein]. Malonyl-CoA + Acyl-carrier protein <=> CoA + Malonyl-[acyl-carrier protein] (R01626, EC 2.3.1.39). Catalysed by [acyl-carrier-protein] S-malonyltransferase: VC184_05925.
Acyl-[acyl-carrier protein] + Malonyl-[acyl-carrier protein] => 3-Oxoacyl-[acyl-carrier protein]. Acyl-[acyl-carrier protein] + Malonyl-[acyl-carrier protein] <=> 3-Oxoacyl-[acyl-carrier protein] + CO2 + Acyl-carrier protein (R02768, EC 2.3.1.179). Catalysed by 3-oxoacyl-[acyl-carrier-protein] synthase II: VC184_05910.
Hexadecanoyl-[acp] + Malonyl-[acyl-carrier protein] => 3-Oxostearoyl-[acp]. Hexadecanoyl-[acp] + Malonyl-[acyl-carrier protein] <=> 3-Oxostearoyl-[acp] + Acyl-carrier protein + CO2 (R07762, EC 2.3.1.179). Catalysed by 3-oxoacyl-[acyl-carrier-protein] synthase II: VC184_05910.
